A KEGG organism pathway
Organism: Agathobacter rectalis ATCC 33656 (Prokaryotes > Bacteria > Clostridia > Agathobacter)
Derived from the reference map by orthology, which does not show that the pathway is active here.

Reaction sequence 1:
Step 1: Phosphatidate => CDP-diacylglycerol. CTP + Phosphatidate <=> Diphosphate + CDP-diacylglycerol (R01799, EC 2.7.7.41). Catalysed by phosphatidate cytidylyltransferase: EUBREC_1768.
Step 2: CDP-diacylglycerol => Phosphatidylserine. CDP-diacylglycerol + L-Serine <=> CMP + Phosphatidylserine (R01800, EC 2.7.8.8). Catalysed by CDP-diacylglycerol---serine O-phosphatidyltransferase: EUBREC_2566.
Step 3: Phosphatidylserine => Phosphatidylethanolamine. Phosphatidylserine <=> Phosphatidylethanolamine + CO2 (R02055, EC 4.1.1.65). Catalysed by phosphatidylserine decarboxylase: EUBREC_2565.

Further reactions:
- Choline phosphate => CDP-choline. CTP + Choline phosphate <=> Diphosphate + CDP-choline (R01890, EC 2.7.7.15). Catalysed by choline-phosphate cytidylyltransferase: EUBREC_2650.
- 1,2-Diacyl-sn-glycerol => Phosphatidate. ATP + 1,2-Diacyl-sn-glycerol <=> ADP + Phosphatidate (R02240, EC 2.7.1.107). Catalysed by diacylglycerol kinase (ATP): EUBREC_0664.
- sn-Glycero-3-phosphocholine => sn-Glycerol 3-phosphate + Choline. sn-Glycero-3-phosphocholine + H2O <=> Choline + sn-Glycerol 3-phosphate (R01030, EC 3.1.4.46). Catalysed by glycerophosphoryl diester phosphodiesterase: EUBREC_0409.
- sn-Glycerol 3-phosphate <=> Glycerone phosphate. sn-Glycerol 3-phosphate + NAD+ <=> Glycerone phosphate + NADH + H+ (R00842, EC 1.1.1.94). Catalysed by glycerol-3-phosphate dehydrogenase (NAD(P)+): EUBREC_2285.
- 1-Acyl-sn-glycerol 3-phosphate => Phosphatidate. Phosphatidate + CoA <=> 1-Acyl-sn-glycerol 3-phosphate + Acyl-CoA (R02241, EC 2.3.1.51). Catalysed by 1-acyl-sn-glycerol-3-phosphate acyltransferase: EUBREC_0547, EUBREC_1703.
- Glycerone phosphate => sn-Glycerol 1-phosphate. sn-Glycerol 1-phosphate + NAD+ <=> Glycerone phosphate + NADH + H+ (R05679, EC 1.1.1.261). Catalysed by glycerol-1-phosphate dehydrogenase [NAD(P)+]: EUBREC_2435.
- Glycerone phosphate => sn-Glycerol 1-phosphate. sn-Glycerol 1-phosphate + NADP+ <=> Glycerone phosphate + NADPH + H+ (R05680, EC 1.1.1.261). Catalysed by glycerol-1-phosphate dehydrogenase [NAD(P)+]: EUBREC_2435.
- sn-Glycerol 3-phosphate <=> Glycerone phosphate. sn-Glycerol 3-phosphate + NADP+ <=> Glycerone phosphate + NADPH + H+ (R00844, EC 1.1.1.94). Catalysed by glycerol-3-phosphate dehydrogenase (NAD(P)+): EUBREC_2285.
- sn-Glycerol 3-phosphate <=> Glycerone phosphate. sn-Glycerol 3-phosphate + FAD <=> Glycerone phosphate + FADH2 (R00848, EC 1.1.5.3). Catalysed by glycerol-3-phosphate dehydrogenase: EUBREC_2588.
- sn-Glycerol 3-phosphate => 1-Acyl-sn-glycerol 3-phosphate. Acyl phosphate + sn-Glycerol 3-phosphate <=> 1-Acyl-sn-glycerol 3-phosphate + Orthophosphate (R12241, EC 2.3.1.275). Catalysed by acyl phosphate:glycerol-3-phosphate acyltransferase: EUBREC_2286, EUBREC_2008.
- sn-Glycero-3-phosphoethanolamine => Ethanolamine + sn-Glycerol 3-phosphate. sn-Glycero-3-phosphoethanolamine + H2O <=> Ethanolamine + sn-Glycerol 3-phosphate (R01470, EC 3.1.4.46). Catalysed by glycerophosphoryl diester phosphodiesterase: EUBREC_0409.
- CDP-diacylglycerol => Phosphatidylglycerophosphate. CDP-diacylglycerol + sn-Glycerol 3-phosphate <=> CMP + Phosphatidylglycerophosphate (R01801, EC 2.7.8.5). Catalysed by CDP-diacylglycerol---glycerol-3-phosphate 3-phosphatidyltransferase: EUBREC_1676.
- CDP-diacylglycerol + Phosphatidylglycerol => Cardiolipin. Phosphatidylglycerol + CDP-diacylglycerol <=> Cardiolipin + CMP (R02030, EC 2.7.8.41). Catalysed by cardiolipin synthase (CMP-forming): EUBREC_3482.
- Phosphatidylglycerol => Cardiolipin. 2 Phosphatidylglycerol <=> Cardiolipin + Glycerol (R07390, EC 2.7.8.-). Catalysed by cardiolipin synthase A/B: EUBREC_0199, EUBREC_1933.
- Phosphatidylglycerol => Cardiolipin. Phosphatidylglycerol + Phosphatidylethanolamine <=> Cardiolipin + Ethanolamine (R11062, EC 2.7.8.-). Catalysed by cardiolipin synthase C: EUBREC_3294.

Other genes on the map:
- EUBREC_2800: lysophospholipase L2 PLDB, hydrolase of alpha/beta superfamily [K01048; EC 3.1.1.5]

The pathway described above: Glycerophospholipid metabolism - Agathobacter rectalis ATCC 33656
KEGG pathway ere00564
Class: Metabolism > Lipid metabolism

Modules complete in this genome:
- Phosphatidylethanolamine (PE) biosynthesis, PA => PS => PE (M00093)
